Tyrosine, Tryptophan, and Phenylalanine Metabolism in Vibrio proteolyticus NBRC 13287
Subsystem of EMBL GEMs Vibrio proteolyticus NBRC 13287, a genome-scale metabolic model of Vibrio proteolyticus NBRC 13287. It holds 20 reactions and 24 genes.
The model file names no subsystems; reactions are grouped by the subsystem or pathway that their identifiers have in BiGG, VMH, KEGG or MetaCyc, so a group may be only a fragment of its pathway.

1. 3-deoxy-D-arabino-heptulosonate 7-phosphate synthetase (DDPA), EC 2.5.1.54
   D-Erythrose 4-phosphate + H2O + Phosphoenolpyruvate → 2-Dehydro-3-deoxy-D-arabino-heptonate 7-phosphate + Phosphate  (cytosol)
   Genes: WP_021703232.1 or WP_021705614.1 or WP_021706180.1

2. 3-dehydroquinate synthase (DHQS), EC 4.2.3.4
   2-Dehydro-3-deoxy-D-arabino-heptonate 7-phosphate → 3-Dehydroquinate + Phosphate  (cytosol)
   Genes: WP_021704509.1

3. 3-dehydroquinate dehydratase, irreversible (DHQTi), EC 4.2.1.10
   3-Dehydroquinate → 3-Dehydroshikimate + H2O  (cytosol)
   Genes: WP_021707223.1

4. Shikimate dehydrogenase (SHK3Dr), EC 1.1.1.282
   3-Dehydroshikimate + H+ + Nicotinamide adenine dinucleotide phosphate - reduced ⇌ Nicotinamide adenine dinucleotide phosphate + Shikimate  (cytosol)
   Genes: WP_021706979.1

5. Shikimate kinase (SHKK), EC 2.7.1.71
   ATP + Shikimate → ADP + H+ + Shikimate 5-phosphate  (cytosol)
   Genes: WP_021704510.1

6. 3-phosphoshikimate 1-carboxyvinyltransferase (PSCVT), EC 2.5.1.19
   Phosphoenolpyruvate + Shikimate 5-phosphate ⇌ 5-O-(1-Carboxyvinyl)-3-phosphoshikimate + Phosphate  (cytosol)
   Genes: WP_021704044.1

7. Chorismate synthase (CHORS), EC 4.2.3.5
   5-O-(1-Carboxyvinyl)-3-phosphoshikimate → Chorismate + Phosphate  (cytosol)
   Genes: WP_021703803.1

8. Anthranilate synthase (ANS), EC 4.1.3.27
   Chorismate + L-Glutamine → Anthranilate + L-Glutamate + H+ + Pyruvate  (cytosol)
   Genes: WP_021703650.1 and WP_021703652.1

9. Anthranilate phosphoribosyltransferase (ANPRT), EC 2.4.2.18
   Anthranilate + 5-Phospho-alpha-D-ribose 1-diphosphate → Diphosphate + N-(5-Phospho-D-ribosyl)anthranilate  (cytosol)
   Genes: WP_021703652.1 or WP_021705207.1

10. Phosphoribosylanthranilate isomerase (irreversible) (PRAIi), EC 5.3.1.24
   N-(5-Phospho-D-ribosyl)anthranilate → 1-(2-Carboxyphenylamino)-1-deoxy-D-ribulose 5-phosphate  (cytosol)
   Genes: WP_021703653.1

11. Indole-3-glycerol-phosphate synthase (IGPS), EC 4.1.1.48
   1-(2-Carboxyphenylamino)-1-deoxy-D-ribulose 5-phosphate + H+ → C'-(3-Indolyl)-glycerol 3-phosphate + CO2 + H2O  (cytosol)
   Genes: WP_021703653.1

12. Tryptophan synthase (indoleglycerol phosphate) (TRPS1), EC 4.2.1.20
   C'-(3-Indolyl)-glycerol 3-phosphate + L-Serine → Glyceraldehyde 3-phosphate + H2O + L-Tryptophan  (cytosol)
   Genes: WP_021703654.1 and WP_021703655.1

13. Tryptophanase (L-tryptophan) (TRPAS2), EC 4.1.99.1
   H2O + L-Tryptophan ⇌ Indole + Ammonium + Pyruvate  (cytosol)
   Genes: WP_040903044.1

14. Tryptophan synthase (indole) (TRPS2), EC 4.2.1.20
   Indole + L-Serine → H2O + L-Tryptophan  (cytosol)
   Genes: WP_021703654.1 and WP_021703655.1

15. Tryptophan synthase (indoleglycerol phosphate) (TRPS3), EC 4.2.1.20
   C'-(3-Indolyl)-glycerol 3-phosphate → Glyceraldehyde 3-phosphate + Indole  (cytosol)
   Genes: WP_021703654.1 and WP_021703655.1

16. Phenylalanine transaminase (PHETA1), EC 2.6.1.9
   2-Oxoglutarate + L-Phenylalanine ⇌ L-Glutamate + Phenylpyruvate  (cytosol)
   Genes: WP_021703446.1 or WP_021703625.1 or WP_021707005.1 or WP_021707068.1 or WP_040902291.1 or WP_040902893.1

17. Tyrosine transaminase (TYRTA), EC 2.6.1.1, 2.6.1.5, 2.6.1.57
   2-Oxoglutarate + L-Tyrosine ⇌ 3-(4-Hydroxyphenyl)pyruvate + L-Glutamate  (cytosol)
   Genes: WP_021703446.1 or WP_021703625.1 or WP_040902291.1 or WP_040902893.1

18. Chorismate mutase (CHORM), EC 5.4.99.5
   Chorismate → Prephenate  (cytosol)
   Genes: WP_021705604.1 or WP_021705613.1

19. Prephenate dehydrogenase (PPND), EC 1.3.1.12
   Nicotinamide adenine dinucleotide + Prephenate → 3-(4-Hydroxyphenyl)pyruvate + CO2 + Nicotinamide adenine dinucleotide - reduced  (cytosol)
   Genes: WP_021705613.1

20. Prephenate dehydratase (PPNDH), EC 4.2.1.91
   H+ + Prephenate → CO2 + H2O + Phenylpyruvate  (cytosol)
   Genes: WP_021705604.1